Nutrient uptake > nitrogen assimilation > nitrate uptake system > signalling factor (NRG2)
Beta vulgaris, MapMan bin assignment (PLAZA 5.0)

Identifier: 25.1.2.2
Parent bin: Nutrient uptake > nitrogen assimilation > nitrate uptake system

Genes assigned to this bin (1):
- EL10Ac1g00760
